Amino acid metabolism > biosynthesis > glutamate family > glutamate-derived amino acids > arginine > argininosuccinate synthetase
Cyanidioschyzon merolae, MapMan bin assignment (Mercator4 X4, Ensembl Plants 39)

Identifier: 4.1.1.1.2.3
Parent bin: Amino acid metabolism > biosynthesis > glutamate family > glutamate-derived amino acids > arginine

Genes assigned to this bin (1):
- CYME_CMT305C (argininosuccinate synthase)
